Predicted complex CCDC106-FOXJ2-GTF2IRD1-HDAC3 and others
Organism: Homo sapiens
Complex Portal accession: CPX-26158

Components:
KANSL1L (KAT8 regulatory NSL complex subunit 1-like protein, UniProt A0AUZ9)
HDAC3 (Histone deacetylase 3, UniProt O15379)
NCOR1 (Nuclear receptor corepressor 1, UniProt O75376)
STK38 (Serine/threonine-protein kinase 38, UniProt Q15208)
QSER1 (Glutamine and serine-rich protein 1, UniProt Q2KHR3)
JADE1 (Protein Jade-1, UniProt Q6IE81)
SLF2 (SMC5-SMC6 complex localization factor protein 2, UniProt Q8IX21)
CCDC106 (Coiled-coil domain-containing protein 106, UniProt Q9BWC9)
PCIF1 (mRNA (2'-O-methyladenosine-N(6)-)-methyltransferase, UniProt Q9H4Z3)
FOXJ2 (Forkhead box protein J2, UniProt Q9P0K8)
GTF2IRD1 (General transcription factor II-I repeat domain-containing protein 1, UniProt Q9UHL9)

Evidence: machine learning method evidence used in automatic assertion (ECO:0008004)